Pnkp
Organism: Mus musculus (translated from human by orthology)
Evidence: text mining, prediction, high-throughput screens or automatic expansion of pathway diagrams; not curated as such by hand
Identifier: D3YZV7

Text-mined or predicted regulation:
Transcription factors without a cited paper, each regulates transcription of Pnkp: Cebpd, Cebpz, E2f1, Hmgn3, Kdm5b, Maz, Mxi1, Nfya, Nfyb, Six5, Sp1, Sp4, Srebf2, Thap1, Zbtb7a, Zeb1, Zhx1 [ReMap, DoRothEA confidence D]; Ctcf, Egr1, Fos [PAZAR, DoRothEA confidence D]; E2f4 [ARACNe-GTEx, PAZAR, ReMap, DoRothEA confidence B]; Ets1 [JASPAR, PAZAR, DoRothEA confidence C]; Gabpa, Tbp [HOCOMOCO, ReMap, DoRothEA confidence C]; Rfx5 [ENCODE-proximal, ReMap, DoRothEA confidence D]; Yy1 [ENCODE-proximal]